Fatty acid beta-oxidation in Neobacillus bataviensis

Class: Lipid metabolism. Proteins placed by automatic annotation (unreviewed entries).

Member: 3-hydroxyacyl-CoA dehydrogenase (EC 1.1.1.35). Genes: FB550_110201 (A0A561D2P4)
  a (3S)-3-hydroxyacyl-CoA + NAD(+) = a 3-oxoacyl-CoA + NADH + H(+) [RHEA:22432]
